A KEGG organism pathway
Organism: Sinocyclocheilus rhinocerous (Eukaryotes > Animals > Fishes > Cypriniformes)
Derived from the reference map by orthology, which does not show that the pathway is active here.

Reaction sequence 1
(1) [Protein]-L-serine => (Xyl)1 (Ser)1. UDP-D-xylose + [Protein]-L-serine <=> UDP + G00154 (R05925, EC 2.4.2.26). Catalysed by protein xylosyltransferase: 107729195, xylt2 (107743013), 107733871, 107748866.
(2) (Xyl)1 (Ser)1 => (Gal)1 (Xyl)1 (Ser)1. UDP-D-galactose + G00154 <=> UDP + G00155 (R05926, EC 2.4.1.133). Catalysed by xylosylprotein 4-beta-galactosyltransferase: 107717396, 107741053.
(3) (Gal)1 (Xyl)1 (Ser)1 => (Gal)2 (Xyl)1 (Ser)1. UDP-D-galactose + G00155 <=> UDP + G00156 (R05927, EC 2.4.1.134). Catalysed by galactosylxylosylprotein 3-beta-galactosyltransferase: 107751019, b3galt6 (107714504).
(4) (Gal)2 (Xyl)1 (Ser)1 => (Gal)2 (GlcA)1 (Xyl)1 (Ser)1. UDP-D-glucuronate + G00156 <=> UDP + G00157 (R05928, EC 2.4.1.135). Catalysed by galactosylgalactosylxylosylprotein 3-beta-glucuronosyltransferase 3: 107749807, b3gat3 (107750592).

Reaction sequence 2
(1) (Gal)2 (GlcA)1 (Xyl)1 (Ser)1 => (Gal)2 (GlcA)1 (GlcNAc)1 (Xyl)1 (Ser)1. UDP-N-acetyl-D-glucosamine + G00157 <=> UDP + G00162 (R05930, EC 2.4.1.223). Catalysed by alpha-1,4-N-acetylglucosaminyltransferase EXTL2: extl2 (107722455), 107715497; alpha-1,4-N-acetylglucosaminyltransferase EXTL3: 107719384, 107745900.
(2) (Gal)2 (GlcA)1 (GlcNAc)1 (Xyl)1 (Ser)1 => (Gal)2 (GlcA)2 (GlcNAc)1 (Xyl)1 (Ser)1. UDP-D-glucuronate + G00162 <=> UDP + G00163 (R05935, EC 2.4.1.225). Catalysed by glucuronyl/N-acetylglucosaminyl transferase EXT1: ext1b (107706235), 107706241, ext1a (107711539), 107727350, 107715577, 107754264, 107754269, 107733302; glucuronyl/N-acetylglucosaminyl transferase EXT2: 107750554, 107754691.
(3) (Gal)2 (GlcA)2 (GlcNAc)1 (Xyl)1 (Ser)1 => (Gal)2 (GlcA)2 (GlcNAc)2 (Xyl)1 (Ser)1. UDP-N-acetyl-D-glucosamine + G00163 <=> UDP + G00164 (R05936, EC 2.4.1.224). Catalysed by alpha-1,4-N-acetylglucosaminyltransferase EXTL3: 107719384, 107745900.

Further reactions
  G00164 + UDP-D-glucuronate <=> G00165 + UDP (R10138, EC 2.4.1.225). Catalysed by glucuronyl/N-acetylglucosaminyl transferase EXT1: ext1b, 107706241, ext1a, 107727350, 107715577, 107754264, 107754269, 107733302; glucuronyl/N-acetylglucosaminyl transferase EXT2: 107750554, 107754691.
  G00165 + UDP-N-acetyl-D-glucosamine <=> G13062 + UDP (R10139, EC 2.4.1.224). Catalysed by glucuronyl/N-acetylglucosaminyl transferase EXT1: ext1b, 107706241, ext1a, 107727350, 107715577, 107754264, 107754269, 107733302; glucuronyl/N-acetylglucosaminyl transferase EXT2: 107750554, 107754691.

Other genes on the map
  107721405: bifunctional heparan sulfate N-deacetylase/N-sulfotransferase 1-like [K02576; EC 3.5.1.-, 2.8.2.8]
  107748107: bifunctional heparan sulfate N-deacetylase/N-sulfotransferase 1-like [K02576; EC 3.5.1.-, 2.8.2.8]
  107754481: bifunctional heparan sulfate N-deacetylase/N-sulfotransferase 1-like [K02576; EC 3.5.1.-, 2.8.2.8]
  107755463: bifunctional heparan sulfate N-deacetylase/N-sulfotransferase 2-like isoform X1 [K02577; EC 3.5.1.-, 2.8.2.8]
  107743572: bifunctional heparan sulfate N-deacetylase/N-sulfotransferase 2-like [K02577; EC 3.5.1.-, 2.8.2.8]
  107749844: bifunctional heparan sulfate N-deacetylase/N-sulfotransferase 2-like [K02577; EC 3.5.1.-, 2.8.2.8]
  107726987: bifunctional heparan sulfate N-deacetylase/N-sulfotransferase 2-like [K02577; EC 3.5.1.-, 2.8.2.8]
  107745068: bifunctional heparan sulfate N-deacetylase/N-sulfotransferase 4-like [K02579; EC 3.5.1.-, 2.8.2.8]
  107754165: LOW QUALITY PROTEIN: bifunctional heparan sulfate N-deacetylase/N-sulfotransferase 4-like [K02579; EC 3.5.1.-, 2.8.2.8]
  ndst3 (107750457): bifunctional heparan sulfate N-deacetylase/N-sulfotransferase 4-like [K02579; EC 3.5.1.-, 2.8.2.8]
  107755093: D-glucuronyl C5-epimerase-like [K01793; EC 5.1.3.17]
  107720792: D-glucuronyl C5-epimerase-like [K01793; EC 5.1.3.17]
  107740438: D-glucuronyl C5-epimerase-like [K01793; EC 5.1.3.17]
  107740877: D-glucuronyl C5-epimerase-like [K01793; EC 5.1.3.17]
  107718112: heparan sulfate 2-O-sulfotransferase 1-like [K02513; EC 2.8.2.-]
  107722647: heparan sulfate 2-O-sulfotransferase 1 [K02513; EC 2.8.2.-]
  107740348: heparan sulfate 2-O-sulfotransferase 1-like [K02513; EC 2.8.2.-]
  107751310: heparan sulfate 2-O-sulfotransferase 1-like [K02513; EC 2.8.2.-]
  hs6st1a (107727332): heparan-sulfate 6-O-sulfotransferase 1-A [K02514; EC 2.8.2.-]
  107757697: heparan-sulfate 6-O-sulfotransferase 1-B-like [K02514; EC 2.8.2.-]
  107748934: heparan-sulfate 6-O-sulfotransferase 1-A-like [K02514; EC 2.8.2.-]
  hs6st1b (107729660): heparan-sulfate 6-O-sulfotransferase 1-B [K02514; EC 2.8.2.-]
  107707251: heparan-sulfate 6-O-sulfotransferase 2 [K08102; EC 2.8.2.-]
  107751962: heparan-sulfate 6-O-sulfotransferase 2-like [K08102; EC 2.8.2.-]
  107733651: heparan-sulfate 6-O-sulfotransferase 3-like [K08103; EC 2.8.2.-]
  hs6st3a (107713090): heparan-sulfate 6-O-sulfotransferase 3-like [K08103; EC 2.8.2.-]
  107720131: heparan-sulfate 6-O-sulfotransferase 3 [K08103; EC 2.8.2.-]
  107717313: heparan sulfate glucosamine 3-O-sulfotransferase 1-like [K01024; EC 2.8.2.23]
  107743333: heparan sulfate glucosamine 3-O-sulfotransferase 1-like [K01024; EC 2.8.2.23]
  107743334: heparan sulfate glucosamine 3-O-sulfotransferase 1-like [K01024; EC 2.8.2.23]
  107720583: heparan sulfate glucosamine 3-O-sulfotransferase 1-like [K01024; EC 2.8.2.23]
  107735826: heparan sulfate glucosamine 3-O-sulfotransferase 1-like [K01024; EC 2.8.2.23]
  hs3st1 (107722717): heparan sulfate glucosamine 3-O-sulfotransferase 1-like [K01024; EC 2.8.2.23]
  107741295: heparan sulfate glucosamine 3-O-sulfotransferase 1-like [K01024; EC 2.8.2.23]
  107750130: heparan sulfate glucosamine 3-O-sulfotransferase 1-like [K01024; EC 2.8.2.23]
  hs3st2 (107741797): heparan sulfate glucosamine 3-O-sulfotransferase 2-like [K07808; EC 2.8.2.29]
  107719184: heparan sulfate glucosamine 3-O-sulfotransferase 2-like [K07808; EC 2.8.2.29]
  107755450: heparan sulfate glucosamine 3-O-sulfotransferase 3A1-like [K07809; EC 2.8.2.30]
  hs3st3l (107720425): heparan sulfate glucosamine 3-O-sulfotransferase 3B1-like [K07809; EC 2.8.2.30]
  107742598: heparan sulfate glucosamine 3-O-sulfotransferase 6-like [K07809; EC 2.8.2.30]
  107711227: heparan sulfate glucosamine 3-O-sulfotransferase 3B1-like [K07809; EC 2.8.2.30]
  hs3st3b1b (107753250): heparan sulfate glucosamine 3-O-sulfotransferase 3B1-like [K07809; EC 2.8.2.30]
  107753271: heparan sulfate glucosamine 3-O-sulfotransferase 3A1-like [K07809; EC 2.8.2.30]
  107744967: heparan sulfate glucosamine 3-O-sulfotransferase 3B1-like [K07809; EC 2.8.2.30]
  107724231: heparan sulfate glucosamine 3-O-sulfotransferase 3B1-like [K07809; EC 2.8.2.30]
  hs3st5 (107750407): heparan sulfate glucosamine 3-O-sulfotransferase 5 isoform X1 [K08104; EC 2.8.2.23]

Compounds on the reference map, across all species
Acetate; 3'-Phosphoadenylyl sulfate; Adenosine 3',5'-bisphosphate; [Protein]-L-serine; (Xyl)1 (Ser)1; (Gal)1 (Xyl)1 (Ser)1; (Gal)2 (Xyl)1 (Ser)1; (Gal)2 (GlcA)1 (Xyl)1 (Ser)1; (Gal)2 (GlcA)1 (GlcNAc)1 (Xyl)1 (Ser)1; (Gal)2 (GlcA)2 (GlcNAc)1 (Xyl)1 (Ser)1; (Gal)2 (GlcA)2 (GlcNAc)2 (Xyl)1 (Ser)1

This pathway is Glycosaminoglycan biosynthesis - heparan sulfate / heparin - Sinocyclocheilus rhinocerous.
KEGG pathway srx00534
Class: Metabolism > Glycan biosynthesis and metabolism

Heparan sulfate (HS) and heparin (Hep) are glycosaminoglycans with repeating disaccharide units that consist of alternating residues of alpha-D-glucosamine (GlcN) and uronic acid, the latter being either beta-D-glucuronic acid (GlcA) or alpha-L-iduronic acid (IdoA). In these sugar residues, sulfation modification may be performed at various positions. Structural studies show that Hep possesses a higher degree of sulfation than HS. The biosynthesis of HS/Hep occurs with the addition of the first GlcNAc residue by EXTL3 glycosyltransferase after completion of tetrasaccharide linkage region attached to serine residue of a core protein. The chain polymeraization is then catalyzed by EXT1 and EXT2 transferases. As the chain polymerizes, HS/Hep undergoes a series of modification reactions including N-deacetylation, N-sulfation, epimerization, and subsequently O-sulfation. As final products of biosynthesis, HS is present in the form of hepran sulfate proteoglycan (HSPG) whereas Hep exists as a sugar chain without a core protein. The proteoglycan families with HS, as well as CS (chondroitin sulfate), DS (dermatan sulfate), and KS (keratan sulfate), are composed of two main types depending on the subcellular locations: cell membrane and extracellular matrix. HS/Hep has been shown to bind to a variety of molecules, such as growth factors, chemokines, morphogens, and extracellular matrix components.

Modules complete in this genome
  Glycosaminoglycan biosynthesis, linkage tetrasaccharide (M00057)
  Glycosaminoglycan biosynthesis, heparan sulfate backbone (M00059)

Related pathways
  Glycosaminoglycan degradation
